Archaella in Planctomyces SH-PL14

Genome GCF_001610835.1 (Planctomycetota); 1 of 14 orthologous groups present.

- ArlK, Pre-archaellin peptidase ArlK/FlaK/PibD, includes N-terminal A24 peptidase domain (COG6082): VT03_RS13045 (WP_075093374.1, 209 aa)
Not found in this genome: ArlA (COG1681), ArlJ (COG1955), ArlH (COG2874), ArlD (COG3351), ArlC (COG3352), ArlF (COG3353), ArlG (COG3354), AbfR1 (COG3355), ArnR (COG4742), ArlX (COG6090), CheF (COG2469), EarA (COG3373), TbsP (COG6084)
